# Fusobacterium nucleatum KCOM2939

Carbohydrate-active enzymes of this genome, by CAZy family (locus or protein name [GenBank protein]).
Taxonomy ID: 851
Lineage: cellular organisms; Bacteria; Fusobacteriati; Fusobacteriota; Fusobacteriia; Fusobacteriales; Fusobacteriaceae; Fusobacterium
Glycoside Hydrolases (GH) in 6 proteins; GlycosylTransferases (GT) in 26 proteins; Carbohydrate Esterases (CE) in 5 proteins; Carbohydrate-Binding Modules (CBM) in 3 proteins

GH73
  LDK06_09685 [WYA63352.1]
GH77
  LDK06_05755 (MalQ) [WYA62608.1]
GH191
  LDK06_08050 [WYA63045.1]
  LDK06_07520 [WYA62947.1]
GT2
  LDK06_01245 [WYA63771.1]
  LDK06_07330 [WYA62910.1]
  LDK06_03805 [WYA64246.1]
  LDK06_04550 [WYA64390.1]
  LDK06_09445 [WYA63306.1]
GT4
  LDK06_03795 [WYA64244.1]
  LDK06_08065 (PelF) [WYA63048.1]
GT4+CE4
  LDK06_08015 [WYA63038.1]
GT5
  LDK06_05780 [WYA62612.1]
GT9
  LDK06_07325 [WYA62909.1]
  LDK06_07310 [WYA62906.1]
  LDK06_05075 [WYA64492.1]
  LDK06_03785 [WYA64242.1]
  LDK06_07320 [WYA62908.1]
GT19
  LDK06_07055 (LpxB) [WYA62858.1]
GT28
  LDK06_02370 (MurG) [WYA63974.1]
GT30
  LDK06_01660 (TrmB) [WYA63848.1]
GT32
  LDK06_03815 [WYA64248.1]
GT35
  LDK06_05760 [WYA64627.1]
GT51
  LDK06_07405 [WYA62925.1]
  LDK06_07140 (PbpC) [WYA62874.1]
GT104
  LDK06_06435 (EarP) [WYA62737.1]
GT119
  LDK06_00205 [WYA63600.1]
  LDK06_04895 (RodA) [WYA64458.1]
GT121
  LDK06_03830 [WYA64251.1]
GT122
  LDK06_01250 [WYA63772.1]
CE4
  LDK06_03800 [WYA64245.1]
  LDK06_03810 [WYA64247.1]
CE9
  LDK06_04345 (NagA) [WYA64351.1]
CE11
  LDK06_07075 (LpxC) [WYA62862.1]
CBM48+GH13
  LDK06_05765 (GlgB) [WYA62609.1]
  LDK06_06030 [WYA62661.1]
CBM50+CBM50
  LDK06_07620 [WYA62967.1]